Photosystem I in Granulibacter bethesdensis CGDNIH1

Genome GCF_000014285.2 (Alphaproteobacteria); 1 of 17 orthologous groups present.

- Ycf37, Photosystem I assembly protein Ycf37, contains TPR repeats (COG5714): GBCGDNIH1_RS18930 (WP_025318944.1, 181 aa)
Not found in this genome: PsaA (COG5701), PsaB (COG5702), PsaC (COG5703), PsaD (COG5704), PsaE (COG5705), PsaF (COG5706), PsaI (COG5707), PsaJ (COG5708), PsaK (COG5709), PsaL (COG5710), PsaM (COG5711), Ycf4 (COG5712), Ycf3 (COG5713), Ycf33 (COG5715), LHCA5 (COG5743), PsaX (COG5745)
